Organism: Arabidopsis thaliana
Source: MapMan bin assignment (Mercator4 X4, Ensembl Plants 39)

Genes assigned to this bin (3):
- AT1G54290 (Translation initiation factor SUI1 family protein)
- AT5G54760 (Translation initiation factor SUI1 family protein)
- AT5G54940 (Translation initiation factor SUI1 family protein)

MapMan bin: Protein biosynthesis > translation initiation > pre-initiation complex (PIC) > eIF1 PIC assembly factor
Identifier: 17.3.1.1
Parent bin: Protein biosynthesis > translation initiation > pre-initiation complex (PIC)
